AGORA2 Eggerthella lenta DSM 15644: genome-scale metabolic model of Eggerthella lenta DSM 15644 (version 2.01)
AGORA2 reconstructs the metabolism of human-associated microbes: drafts from KBase/ModelSEED refined with the DEMETER pipeline (Heinken et al. 2023, PMID 36658342).

The model has 1151 reactions, 1174 metabolites and 1373 genes. Metabolites by compartment: cytosol 1073, extracellular space 101.

Subsystems (reactions, genes):
- Glycerophospholipid metabolism: 149, 50
- Exchange/demand reaction: 110, 206
- Transport, extracellular: 105, 134
- Fatty acid synthesis: 96, 26
- Cell wall biosynthesis: 51, 60
- Nucleotide interconversion: 49, 46
- Valine, leucine, and isoleucine metabolism: 25, 30
- Ubiquinone and other terpenoid-quinone biosynthesis: 24, 10
- Arginine and proline metabolism: 23, 52
- Glycolysis/gluconeogenesis: 23, 42
- Folate metabolism: 21, 22
- Xenobiotics metabolism: 19, 16
- Peptide metabolism: 18, 8
- Pyruvate metabolism: 17, 40
- Terpenoid backbone biosynthesis: 17, 22
- Histidine metabolism: 16, 32
- Citric acid cycle: 15, 100
- Reactions with no subsystem: 15, 128
- Aminosugar metabolism: 14, 36
- Methionine and cysteine metabolism: 14, 28
- Glycine, serine, alanine, and threonine metabolism: 14, 38
- NAD metabolism: 13, 20
- Purine catabolism: 12, 24
- Phenylalanine metabolism: 12, 26
- Pentose phosphate pathway: 12, 24
- Purine synthesis: 11, 20
- Flavonoid, isoflavonoid, and polyphenol metabolism: 11, 10
- CoA synthesis: 10, 18
- Vitamin B12 metabolism: 10, 6
- Pyrimidine catabolism: 10, 10
- Propanoate metabolism: 9, 24
- Tryptophan metabolism: 9, 8
- Thiamine metabolism: 9, 24
- Pyrimidine synthesis: 9, 42
- Miscellaneous: 8, 10
- Glutamate metabolism: 8, 16
- Glyoxylate and dicarboxylate metabolism: 7, 56
- Tyrosine metabolism: 7, 14
- Vitamin B6 metabolism: 7, 14
- Fructose and mannose metabolism: 7, 14
- Beta-alanine metabolism: 6, 10
- Urea cycle: 6, 18
- Alanine and aspartate metabolism: 6, 14
- Wood-Ljungdahl Pathway: 6, 0
- Heme synthesis: 6, 16
- Galactose metabolism: 6, 10
- Pentose and glucuronate interconversions: 5, 30
- Fatty acid oxidation: 5, 12
- Cholesterol metabolism: 5, 6
- Unassigned: 5, 8
- Lysine metabolism: 4, 8
- Glutathione metabolism: 4, 10
- Phenylpropanoid biosynthesis: 4, 2
- Vitamin B2 metabolism: 4, 8
- Nucleotide sugar metabolism: 3, 10
- Others: 3, 10
- Nucleotide salvage pathway: 3, 6
- Vitamin A metabolism: 3, 4
- Sulfur metabolism: 3, 10
- Starch and sucrose metabolism: 3, 4
- Zeatin biosynthesis: 2, 2
- Aminobenzoate degradation: 2, 4
- Tetrahydrobiopterin metabolism: 2, 6
- Sphingolipid metabolism: 2, 2
- Atrazine degradation: 2, 6
- tRNA Charging: 2, 4
- Inositol phosphate metabolism: 2, 10
- Lipopolysaccharide biosynthesis: 2, 4
- Histone phosphorylation: 2, 4
- Limonene and pinene degradation: 2, 2
- ROS detoxification: 2, 4
- Carbon fixation pathways in prokaryotes: 1, 6
- Plant polysaccharide degradation: 1, 2
- Butanoate metabolism: 1, 4
- Phosphonate and phosphinate metabolism: 1, 2
- Biotin metabolism: 1, 8
- Benzoate degradation: 1, 4
- Drug metabolism: 1, 1
- Squalene and cholesterol synthesis: 1, 2
- N-glycan degradation: 1, 2
- Ascorbate and aldarate metabolism: 1, 2
- Geraniol degradation: 1, 2
- Nitrogen metabolism: 1, 2
- Glycosphingolipid metabolism: 1, 2
- Arachidonic acid metabolism: 1, 2
- Naphthalene degradation: 1, 2
- Cyanoamino acid metabolism: 1, 2
- Aminophosphonate metabolism: 1, 2
- Oxidative phosphorylation: 1, 2
- Carbon fixation in photosynthetic organisms: 1, 2
- Isoquinoline alkaloid biosynthesis: 1, 2
- Selenoamino acid metabolism: 1, 4
- Taurine and hypotaurine metabolism: 1, 2
- Bile acid synthesis: 1, 2